Pentose phosphate pathway in Chromobacterium paludis

Class: Carbohydrate degradation. Proteins placed by automatic annotation (unreviewed entries).

Sub-pathway: D-ribose 5-phosphate from D-ribulose 5-phosphate (non-oxidative stage)
Step 1 of 1: ribose-5-phosphate isomerase (EC 5.3.1.6). Genes: rpiA (FYK34_01740, A0A5C1DFM5)
  aldehydo-D-ribose 5-phosphate = D-ribulose 5-phosphate [RHEA:14657]

Sub-pathway: D-glyceraldehyde 3-phosphate and beta-D-fructose 6-phosphate from D-ribose 5-phosphate and D-xylulose 5-phosphate (non-oxidative stage)
Step 2 of 3: transaldolase (EC 2.2.1.2). Genes: tal (FYK34_15860, A0A5C1DK19)
  D-sedoheptulose 7-phosphate + D-glyceraldehyde 3-phosphate = D-erythrose 4-phosphate + beta-D-fructose 6-phosphate [RHEA:17053]

Sub-pathway: D-ribulose 5-phosphate from D-glucose 6-phosphate (oxidative stage)
Step 1 of 3: glucose-6-phosphate dehydrogenase (NADP(+)) (EC 1.1.1.49); glucose-6-phosphate dehydrogenase [NAD(P)(+)] (EC 1.1.1.363). Genes: zwf (FYK34_17940, A0A5C1DKY6)
  D-glucose 6-phosphate + NADP(+) = 6-phospho-D-glucono-1,5-lactone + NADPH + H(+) [RHEA:15841]
Step 2 of 3: 6-phosphogluconolactonase (EC 3.1.1.31). Genes: pgl (FYK34_17935, A0A5C1DKR2)
  6-phospho-D-glucono-1,5-lactone + H2O = 6-phospho-D-gluconate + H(+) [RHEA:12556]
